Organism: Chryseobacterium angstadtii. Proteins placed by automatic annotation (unreviewed entries).

Sub-pathway: 7,8-dihydroneopterin triphosphate from GTP
Step 1 of 1: GTP cyclohydrolase I (EC 3.5.4.16). Genes: folE (ACM46_00620, A0A0J7IJ56)
  GTP + H2O = 7,8-dihydroneopterin 3'-triphosphate + formate + H(+) [RHEA:17473]

Pathway: 7,8-dihydroneopterin triphosphate biosynthesis (cofactor biosynthesis) in Chryseobacterium angstadtii.
